Organism: Adineta steineri. Proteins placed by automatic annotation (unreviewed entries).

Sub-pathway: D-glyceraldehyde 3-phosphate and acetaldehyde from 2-deoxy-alpha-D-ribose 1-phosphate
Step 2 of 2: deoxyribose-phosphate aldolase (EC 4.1.2.4). Genes: QVE165_LOCUS3239 (A0A818XPU5)
  2-deoxy-D-ribose 5-phosphate = D-glyceraldehyde 3-phosphate + acetaldehyde [RHEA:12821]

Not placed at a step:
Other members. Genes: QVE165_LOCUS8591 (A0A813YHR5), QVE165_LOCUS48572 (A0A815CWU6)

Pathway: 2-deoxy-D-ribose 1-phosphate degradation (carbohydrate degradation) in Adineta steineri.
